Naphthalene degradation - Mixta intestinalis
KEGG pathway mint00626
Organism: Mixta intestinalis (Prokaryotes > Bacteria > Enterobacteria > Mixta)
The steps and any description are KEGG's general ones. This genome's genes are matched to them by orthology.
Class: Metabolism > Xenobiotics biodegradation and metabolism

[Reactions]
  1-Hydroxymethylnaphthalene => 1-Naphthaldehyde. 1-Hydroxymethylnaphthalene + NAD+ <=> 1-Naphthaldehyde + NADH + H+ (R06917, EC 1.1.1.1). Catalysed by S-(hydroxymethyl)glutathione dehydrogenase / alcohol dehydrogenase: frmA (C7M51_01993); acetaldehyde dehydrogenase / alcohol dehydrogenase: adhE_3 (C7M51_01461); alcohol dehydrogenase, propanol-preferring: adhP (C7M51_03721).
  (2-Naphthyl)methanol => 2-Naphthaldehyde. (2-Naphthyl)methanol + NAD+ <=> 2-Naphthaldehyde + NADH + H+ (R06927, EC 1.1.1.1). Catalysed by S-(hydroxymethyl)glutathione dehydrogenase / alcohol dehydrogenase: frmA; acetaldehyde dehydrogenase / alcohol dehydrogenase: adhE_3; alcohol dehydrogenase, propanol-preferring: adhP.
